Ubiquinone and other terpenoid-quinone biosynthesis in Prevotella bergensis DSM 17361
Subsystem of AGORA2 Prevotella bergensis DSM 17361, a genome-scale metabolic model of Prevotella bergensis DSM 17361, version 2.01. It holds 19 reactions and 5 genes.
Reactions are grouped by the subsystem they have in other AGORA2 strains.

- chorismate → 4-hydroxybenzoate + Pyruvate in the cytoplasm. Chorismate pyruvate lyase (EC 4.1.3.40), no gene assigned.
- 4-hydroxybenzoate + all-trans-Octaprenyl diphosphate → 3-Octaprenyl-4-hydroxybenzoate + Diphosphate in the cytoplasm. Hydroxybenzoate octaprenyltransferase (EC 2.5.1.39), no gene assigned.
- 3-Octaprenyl-4-hydroxybenzoate + proton → 2-Octaprenylphenol + Carbon dioxide in the cytoplasm. Octaprenyl-hydroxybenzoate decarboxylase (EC 4.1.1.-), no gene assigned.
- 2-Octaprenylphenol + 2 ATP + 3 Water + Nicotinamide adenine dinucleotide → 2-Octaprenyl-6-hydroxyphenol + 2 ADP + 3 proton + Nicotinamide adenine dinucleotide - reduced + 2 hydrogenphosphate in the cytoplasm. 2-Octaprenylphenol hydroxylase (anaerobic), no gene assigned.
- 2-Octaprenyl-6-hydroxyphenol + S-Adenosyl-L-methionine → 2-Octaprenyl-6-methoxyphenol + S-Adenosyl-L-homocysteine + proton in the cytoplasm. 2-octaprenyl-6-hydroxyphenol methylase (EC 2.1.1.222, 2.1.1.64), no gene assigned.
- 2-Octaprenyl-6-methoxyphenol + 2 ATP + 3 Water + Nicotinamide adenine dinucleotide → 2-Octaprenyl-6-methoxy-1,4-benzoquinol + 2 ADP + 3 proton + Nicotinamide adenine dinucleotide - reduced + 2 hydrogenphosphate in the cytoplasm. 2-octaprenyl-6-methoxyphenol hydroxylase (anaerobic) (EC 1.14.13.-), no gene assigned.
- 2-Octaprenyl-6-methoxy-1,4-benzoquinol + S-Adenosyl-L-methionine → 2-Octaprenyl-3-methyl-6-methoxy- 1,4-benzoquinol + S-Adenosyl-L-homocysteine + proton in the cytoplasm. 2-Octaprenyl-6-methoxy-benzoquinol methylase (EC 2.1.1.201), no gene assigned.
- 2-Octaprenyl-3-methyl-6-methoxy- 1,4-benzoquinol + 2 ATP + 3 Water + Nicotinamide adenine dinucleotide → 2-Octaprenyl-3-methyl-5-hydroxy-6-methoxy-1,4-benzoquinol + 2 ADP + 3 proton + Nicotinamide adenine dinucleotide - reduced + 2 hydrogenphosphate in the cytoplasm. 2-Octaprenyl-3-methyl-6-methoxy-1,4-benzoquinol hydroxylase (anaerobic) (EC 1.14.13.-), no gene assigned.
- 2-Octaprenyl-3-methyl-5-hydroxy-6-methoxy-1,4-benzoquinol + S-Adenosyl-L-methionine → S-Adenosyl-L-homocysteine + proton + Ubiquinol-8 in the cytoplasm. 3-Dimethylubiquinonol 3-methyltransferase (EC 2.1.1.64), no gene assigned.
- S-Adenosyl-L-homocysteine + proton + Menaquinone 7 → 2-Demethylmenaquinone 7 + S-Adenosyl-L-methionine in the cytoplasm. S-adenosylmethione:2-demthylmenaquinone methyltransferase (menaquinone 7), reversed (EC 2.1.1.163), no gene assigned.
- 2-Demethylmenaquinone 7 + Carbon dioxide + Nicotinamide adenine dinucleotide - reduced + Diphosphate → 1,4-Dihydroxy-2-naphthoate + all-trans-Heptaprenyl diphosphate + Nicotinamide adenine dinucleotide in the cytoplasm. 1,4-dihydroxy-2-naphthoate polyprenyltransferase (EC 2.5.1.74), no gene assigned.
- 1,4-Dihydroxy-2-naphthoate + proton + all-trans-Octaprenyl diphosphate → 2-Demethylmenaquinol 8 + Carbon dioxide + Diphosphate in the cytoplasm. 1,4-dihydroxy-2-naphthoate octaprenyltransferase (EC 2.5.1.74), no gene assigned.
- 2-Demethylmenaquinol 8 + S-Adenosyl-L-methionine → S-Adenosyl-L-homocysteine + proton + Menaquinol 8 in the cytoplasm. S-adenosylmethione:2-demthylmenaquinole methyltransferase (menaquinone 8) (EC 2.1.1.163), no gene assigned.
- chorismate ⇌ Isochorismate in the cytoplasm. isochorismate synthase (EC 5.4.99.6), encoded by HMPREF0645_RS04585 or HMPREF0645_RS04585.
- 2-Oxoglutarate + proton + Isochorismate → 2-Succinyl-5-enolpyruvyl-6-hydroxy-3-cyclohexene-1-carboxylate + Carbon dioxide in the cytoplasm. 2-succinyl-5-enolpyruvyl-6-hydroxy-3-cyclohexene-1-carboxylic-acid synthase (EC 2.2.1.9), encoded by HMPREF0645_RS04580.
- 2-Succinyl-6-hydroxy-2,4-cyclohexadiene-1-carboxylate → Water + o-Succinylbenzoate in the cytoplasm. O-succinylbenzoate-CoA synthase (EC 4.2.1.-), encoded by HMPREF0645_RS04655.
- ATP + Coenzyme A + o-Succinylbenzoate → AMP + Diphosphate + O-Succinylbenzoyl-CoA in the cytoplasm. o-succinylbenzoate-CoA ligase (EC 6.2.1.26), encoded by HMPREF0645_RS04660.
- proton + O-Succinylbenzoyl-CoA → 1,4-Dihydroxy-2-naphthoyl-CoA + Water in the cytoplasm. 1,4-dihydroxy-2-naphthoyl-CoA synthase, encoded by HMPREF0645_RS04575.
- O-Succinylbenzoyl-CoA → Coenzyme A + 1,4-Dihydroxy-2-naphthoate in the cytoplasm. naphthoate synthase (EC 4.1.3.36), encoded by HMPREF0645_RS04575.

Genes: HMPREF0645_RS04575, HMPREF0645_RS04585, HMPREF0645_RS04580, HMPREF0645_RS04660, HMPREF0645_RS04655